Minicystis-rosea (paromita98/RECONSTRUCTION-OF-GENOME-SCALE-METABOLIC-MODEL): 4-oxopentanoate degradation
Organism: Minicystis rosea
29 reactions and 7 genes.

1. Succinyl-CoA:acetyl-CoA C-acyltransferase, EC 2.3.1.16
   CoA + 3-Oxoadipyl-CoA => Acetyl-CoA + Succinyl-CoA  (cytosol)
   Genes: NZ_CP016211_1_11582027_11580759 or NZ_CP016211_1_11746263_11747450

2. acetyl-CoA:propanoyl-CoA 2-C-acetyltransferase, EC 2.3.1.16
   Acetyl-CoA + Propionyl-CoA <=> CoA + 2-Methylacetoacetyl-CoA  (cytosol)
   Genes: NZ_CP016211_1_11582027_11580759 or NZ_CP016211_1_11746263_11747450

3. butanoyl-CoA:acetyl-CoA C-butanoyltransferase, EC 2.3.1.16, 2.3.1.9
   Acetyl-CoA + Butyryl-CoA <=> CoA + 3-Oxohexanoyl-CoA  (cytosol)
   Genes: NZ_CP016211_1_11582027_11580759 or NZ_CP016211_1_11746263_11747450

4. (3R)-3-Hydroxyacyl-CoA:NADP+ oxidoreductase, EC 1.1.1.36
   H+ + NADPH + 3-Oxohexanoyl-CoA <=> NADP + (R)-Hydroxyhexanoyl-CoA  (cytosol)
   Genes: NZ_CP016211_1_11580720_11578555 or NZ_CP016211_1_3588339_3586228

5. Octanoyl-CoA:acetyl-CoA C-acyltransferase, EC 2.3.1.16
   Acetyl-CoA + Octanoyl-CoA <=> CoA + 3-Oxodecanoyl-CoA  (cytosol)
   Genes: NZ_CP016211_1_11582027_11580759 or NZ_CP016211_1_11746263_11747450

6. (3R)-3-Hydroxyacyl-CoA:NADP+ oxidoreductase, EC 1.1.1.36
   H+ + NADPH + 3-Oxodecanoyl-CoA <=> NADP + (R)-Hydroxydecanoyl-CoA  (cytosol)
   Genes: NZ_CP016211_1_11580720_11578555 or NZ_CP016211_1_3588339_3586228

7. myristoyl-CoA:acetylCoA C-myristoyltransferase, EC 2.3.1.16
   Acetyl-CoA + Myristoyl-CoA <=> CoA + 3-Oxopalmitoyl-CoA  (cytosol)
   Genes: NZ_CP016211_1_11582027_11580759 or NZ_CP016211_1_11746263_11747450

8. Decanoyl-CoA:acetyl-CoA C-acyltransferase, EC 2.3.1.16
   Acetyl-CoA + Decanoyl-CoA <=> CoA + 3-Oxododecanoyl-CoA  (cytosol)
   Genes: NZ_CP016211_1_11582027_11580759 or NZ_CP016211_1_11746263_11747450

9. (R)-Hydroxyacyl-CoA:NADP oxidoreductase, EC 1.1.1.36
   H+ + NADPH + 3-Oxododecanoyl-CoA <=> NADP + (R)-3-Hydroxydodecanoyl-CoA  (cytosol)
   Genes: NZ_CP016211_1_11580720_11578555 or NZ_CP016211_1_3588339_3586228

10. Hexanoyl-CoA:acetyl-CoA C-acyltransferase, EC 2.3.1.16
   Acetyl-CoA + Hexanoyl-CoA <=> CoA + 3-Oxooctanoyl-CoA  (cytosol)
   Genes: NZ_CP016211_1_11582027_11580759 or NZ_CP016211_1_11746263_11747450

11. (3R)-3-Hydroxyacyl-CoA:NADP+ oxidoreductase, EC 1.1.1.36
   H+ + NADPH + 3-Oxooctanoyl-CoA <=> NADP + (R)-Hydroxyoctanoyl-CoA  (cytosol)
   Genes: NZ_CP016211_1_11580720_11578555 or NZ_CP016211_1_3588339_3586228

12. rxn03796, EC 2.3.1.16
   CoA + Benzoyl acetyl-CoA <=> H+ + Acetyl-CoA + Benzoyl-CoA  (cytosol)
   Genes: NZ_CP016211_1_11582027_11580759 or NZ_CP016211_1_11746263_11747450

13. Acyl-CoA:acetyl-CoA C-acyltransferase, EC 2.3.1.16
   Acetyl-CoA + Acyl-CoA <=> CoA + 3-Oxoacyl-CoA  (cytosol)
   Genes: NZ_CP016211_1_11582027_11580759 or NZ_CP016211_1_11746263_11747450

14. (3R)-3-Hydroxyacyl-CoA:NADP+ oxidoreductase, EC 1.1.1.36
   NADP + (R)-3-Hydroxyacyl-CoA <=> H+ + NADPH + 3-Oxoacyl-CoA  (cytosol)
   Genes: NZ_CP016211_1_11580720_11578555 or NZ_CP016211_1_3588339_3586228

15. Lauroyl-CoA:acetyl-CoA C-acyltransferase, EC 2.3.1.16
   Acetyl-CoA + Lauroyl-CoA <=> CoA + 3-Oxotetradecanoyl-CoA  (cytosol)
   Genes: NZ_CP016211_1_11582027_11580759 or NZ_CP016211_1_11746263_11747450

16. (3R)-3-Hydroxyacyl-CoA:NADP+ oxidoreductase, EC 1.1.1.36
   H+ + NADPH + 3-Oxotetradecanoyl-CoA <=> NADP + (R)-3-hydroxytetradecanoyl-coa  (cytosol)
   Genes: NZ_CP016211_1_11580720_11578555 or NZ_CP016211_1_3588339_3586228

17. rxn07681, EC 2.3.1.16
   Acetyl-CoA + OPC6-CoA <=> CoA + 3-Oxo-OPC8-CoA  (cytosol)
   Genes: NZ_CP016211_1_11582027_11580759 or NZ_CP016211_1_11746263_11747450

18. rxn07685, EC 2.3.1.16
   Acetyl-CoA + OPC4-CoA <=> CoA + 3-Oxo-OPC6-CoA  (cytosol)
   Genes: NZ_CP016211_1_11582027_11580759 or NZ_CP016211_1_11746263_11747450

19. rxn07689, EC 2.3.1.16
   Acetyl-CoA + (+)-7-Isojasmonic acid CoA <=> CoA + 3-Oxo-OPC4-CoA  (cytosol)
   Genes: NZ_CP016211_1_11582027_11580759 or NZ_CP016211_1_11746263_11747450

20. rxn07727, EC 2.3.1.16
   Acetyl-CoA + (4Z,7Z,10Z,13Z,16Z,19Z)-Docosahexaenoyl-CoA <=> CoA + (6Z,9Z,12Z,15Z,18Z,21Z)-3-Oxotetracosahexa-6,9,12,15,18,21-enoyl-CoA  (cytosol)
   Genes: NZ_CP016211_1_11582027_11580759 or NZ_CP016211_1_11746263_11747450

21. rxn07743, EC 2.3.1.16
   Acetyl-CoA + (4Z,7Z,10Z,13Z,16Z)-Docosapentaenoyl-CoA <=> CoA + (6Z,9Z,12Z,15Z,18Z)-3-Oxotetracosapenta-6,9,12,15,18-enoyl-CoA  (cytosol)
   Genes: NZ_CP016211_1_11582027_11580759 or NZ_CP016211_1_11746263_11747450

22. 7-methyl-3-oxo-6-octenoyl-CoA:acetyl-CoA C-acyltransferase, EC 2.3.1.16
   CoA + 7-Methyl-3-oxo-6-octenoyl-CoA <=> Acetyl-CoA + 5-Methylhex-4-enoyl-CoA  (cytosol)
   Genes: NZ_CP016211_1_11582027_11580759 or NZ_CP016211_1_11746263_11747450

23. 3-methylcrotonyl-CoA:acetyl-CoA C-acyltransferase, EC 2.3.1.16
   CoA + 5-Methyl-3-oxo-4-hexenoyl-CoA <=> H+ + Acetyl-CoA + Dimethylacryloyl-CoA  (cytosol)
   Genes: NZ_CP016211_1_11582027_11580759 or NZ_CP016211_1_11746263_11747450

24. Butanoate:CoA ligase (AMP-forming), EC 6.2.1.3
   ATP + CoA + Butyrate => H+ + AMP + PPi + Butyryl-CoA  (cytosol)
   Genes: NZ_CP016211_1_3178765_3177107 or NZ_CP016211_1_8035428_8036978

25. acetyl-CoA C-acyltransferase, putative / 3-ketoacyl-CoA thiolase, putative, EC 2.3.1.16
   CoA + 3alpha,7alpha-Dihydroxy-5beta-24-oxocholestanoyl-CoA => Propionyl-CoA + Chenodeoxyglycocholoyl-CoA  (cytosol)
   Genes: NZ_CP016211_1_11582027_11580759 or NZ_CP016211_1_11746263_11747450

26. 3-ketoacyl-CoA thiolase, EC 2.3.1.16
   CoA + 3-Oxostearoyl-CoA => H+ + Acetyl-CoA + Palmitoyl-CoA  (cytosol)
   Genes: NZ_CP016211_1_11582027_11580759 or NZ_CP016211_1_11746263_11747450

27. 3_Hydroxybutyryl_CoA_reductase, EC 1.1.1.36
   NAD + M_3_Hydroxybutyryl_CoA <=> 2 H+ + NADH + Acetoacetyl-CoA  (cytosol)
   Genes: NZ_CP016211_1_11580720_11578555 or NZ_CP016211_1_3588339_3586228

28. (R)-3-Hydroxybutanoyl-CoA:NADP+ oxidoreductase, EC 1.1.1.36
   H+ + NADPH + Acetoacetyl-CoA => NADP + (R)-3-Hydroxybutanoyl-CoA  (cytosol)
   Genes: NZ_CP016211_1_11580720_11578555 or NZ_CP016211_1_3588339_3586228

29. (S)-3-Hydroxybutanoyl-CoA:NADP+ oxidoreductase, EC 1.1.1.36
   2 H+ + NADPH + Acetoacetyl-CoA => NADP + 3-Hydroxybutanoyl-CoA  (cytosol)
   Genes: NZ_CP016211_1_11580720_11578555 or NZ_CP016211_1_3588339_3586228 or NZ_CP016211_1_12355973_12355128

Genes: NZ_CP016211_1_11582027_11580759, NZ_CP016211_1_11746263_11747450, NZ_CP016211_1_3178765_3177107, NZ_CP016211_1_8035428_8036978, NZ_CP016211_1_11580720_11578555, NZ_CP016211_1_3588339_3586228, NZ_CP016211_1_12355973_12355128